Serotonin biosynthesis in Cairina moschata

Class: Aromatic compound metabolism. Proteins placed by automatic annotation (unreviewed entries).

Sub-pathway: serotonin from L-tryptophan
Step 1 of 2: tryptophan 5-monooxygenase (EC 1.14.16.4). Genes: ENSCMMG00000008438.1 (A0A8C3C1K8), ENSCMMG00000009345.1 (A0A8C3C1P5)
  (6R)-L-erythro-5,6,7,8-tetrahydrobiopterin + L-tryptophan + O2 = 5-hydroxy-L-tryptophan + (4aS,6R)-4a-hydroxy-L-erythro-5,6,7,8-tetrahydrobiopterin [RHEA:16709]
